# Autophagy - other - Malurus melanocephalus (red-backed fairy wren)
KEGG pathway mmea04136
Organism: Malurus melanocephalus (red-backed fairy wren) (Eukaryotes > Animals > Birds > Passeriformes)
Projected from a reference pathway through KEGG orthologs, so not all of it need apply to this organism.
Class: Cellular Processes > Transport and catabolism

Autophagy is a degradative pathway for the removal of cytoplasmic materials in eukaryotic cells, and is characterized by the formation of a double-membrane structure called the autophagosome, either in a housekeeping capacity or during stress and senescence. The process of autophagy could be divided into several stages: induction, vesicle nucleation, elongation and closure, and fusion and digestion. Most essential autophagic machineries are conserved throughout eukaryotes (see map04140 for animals and map04138 for fungi). This map is for other eukaryotes including plants and protists, where autophagy related genes (ATGs) play similar roles in the life cycle. However, autophagy has been relatively less studied in lower eukaryotes.

Interactions and regulation (reference wiring, genes placed by orthology):
130586007 [RAPTOR]/130586127 [RAPTOR] binds MTOR.
MTOR binds MLST8.
The complex of 130586007 [RAPTOR]/130586127 [RAPTOR] + MTOR + MLST8 inhibits the complex of ULK2 + ATG13 + ATG101 by phosphorylation.
The complex of 130586007 [RAPTOR]/130586127 [RAPTOR] + MTOR + MLST8 activates IGBP1/130583134 [IGBP1].
IGBP1/130583134 [IGBP1] activates PPP2CB/PPP2CA.
PPP2CB/PPP2CA inhibits the complex of ULK2 + ATG13 + ATG101 by dephosphorylation.
ULK2 activates ATG13.
ATG13 binds ATG101.
PIK3C3 activates 1-Phosphatidyl-D-myo-inositol by phosphorylation.
ATG10 activates ATG12.
130589021 [ATG5] binds ATG12.
ATG16L1 binds the complex of ATG12 + 130589021 [ATG5].
The complex of ATG16L1 + ATG12 + 130589021 [ATG5] indirectly activates GABARAPL1/GABARAPL2/130587889 [GABARAP].
The complex of ATG16L1 + ATG12 + 130589021 [ATG5] activates ATG3.
ATG3 activates GABARAPL1/GABARAPL2/130587889 [GABARAP].
ATG4C/ATG4B/ATG4A activates GABARAPL1/GABARAPL2/130587889 [GABARAP].
ATG4C/ATG4B/ATG4A inhibits the complex of GABARAPL1/GABARAPL2/130587889 [GABARAP] + Phosphatidylethanolamine.
ATG7 activates ATG12 and GABARAPL1/GABARAPL2/130587889 [GABARAP].

Genes:
130586007: LOW QUALITY PROTEIN: regulatory-associated protein of mTOR-like [K07204]
130586127: regulatory-associated protein of mTOR-like [K07204]
MTOR (130583073): serine/threonine-protein kinase mTOR isoform X1 [K07203; EC 2.7.11.1]
MLST8 (130576496): target of rapamycin complex subunit LST8 [K08266]
ULK2 (130576935): serine/threonine-protein kinase ULK2 isoform X1 [K08269; EC 2.7.11.1]
ATG13 (130572945): autophagy-related protein 13 isoform X1 [K08331]
ATG101 (130586318): autophagy-related protein 101 [K19730]
IGBP1 (130586374): immunoglobulin-binding protein 1 [K17606]
130583134: immunoglobulin-binding protein 1-like [K17606]
PPP2CB (130585859): serine/threonine-protein phosphatase 2A catalytic subunit beta isoform [K04382; EC 3.1.3.16]
PPP2CA (130576568): serine/threonine-protein phosphatase 2A catalytic subunit alpha isoform [K04382; EC 3.1.3.16]
ATG9A (130574392): autophagy-related protein 9A [K17907]
ATG9B (130574591): autophagy-related protein 9B [K17907]
ATG2B (130576908): autophagy-related protein 2 homolog B [K17906]
WIPI2 (130575717): WD repeat domain phosphoinositide-interacting protein 2 isoform X1 [K17908]
WIPI1 (130584178): WD repeat domain phosphoinositide-interacting protein 1 isoform X1 [K17908]
BECN1 (130581420): beclin-1 [K08334]
PIK3C3 (130584511): phosphatidylinositol 3-kinase catalytic subunit type 3 isoform X1 [K00914; EC 2.7.1.137]
PIK3R4 (130577404): phosphoinositide 3-kinase regulatory subunit 4 [K08333; EC 2.7.11.1]
ATG12 (130577197): ubiquitin-like protein ATG12 [K08336]
130589021: autophagy protein 5 [K08339]
ATG16L1 (130583186): autophagy-related protein 16-1 isoform X1 [K17890]
ATG7 (130586010): ubiquitin-like modifier-activating enzyme ATG7 [K08337]
ATG10 (130586034): ubiquitin-like-conjugating enzyme ATG10 [K17888]
ATG3 (130572479): ubiquitin-like-conjugating enzyme ATG3 [K08343]
GABARAPL1 (130576136): gamma-aminobutyric acid receptor-associated protein-like 1 [K08341]
130587889: gamma-aminobutyric acid receptor-associated protein-like [K08341]
GABARAPL2 (130583607): gamma-aminobutyric acid receptor-associated protein-like 2 [K08341]
ATG4C (130576036): cysteine protease ATG4C [K08342; EC 3.4.22.-]
ATG4B (130582332): cysteine protease ATG4B [K08342; EC 3.4.22.-]
ATG4A (130573323): cysteine protease ATG4A [K08342; EC 3.4.22.-]

Compounds on the reference map, across all species:
Phosphatidylethanolamine; 1-Phosphatidyl-D-myo-inositol; 1-Phosphatidyl-1D-myo-inositol 3-phosphate
